Glycolysis in Eshraghiella crossota DSM 2876

Class: Carbohydrate degradation. Proteins placed by automatic annotation (unreviewed entries).

Sub-pathway: D-glyceraldehyde 3-phosphate and glycerone phosphate from D-glucose
Step 2 of 4: glucose-6-phosphate isomerase (EC 5.3.1.9). Genes: pgi (BUTYVIB_02460, D4S308)
  alpha-D-glucose 6-phosphate = beta-D-fructose 6-phosphate [RHEA:11816]
Step 3 of 4: diphosphate--fructose-6-phosphate 1-phosphotransferase (EC 2.7.1.90). Genes: pfp (BUTYVIB_02120, D4S1Z8)
  beta-D-fructose 6-phosphate + diphosphate = beta-D-fructose 1,6-bisphosphate + phosphate + H(+) [RHEA:13613]
Step 3 of 4: 6-phosphofructokinase (EC 2.7.1.11). Genes: pfkA (BUTYVIB_02298, D4S2H6)
  beta-D-fructose 6-phosphate + ATP = beta-D-fructose 1,6-bisphosphate + ADP + H(+) [RHEA:16109]

Sub-pathway: D-glyceraldehyde 3-phosphate from glycerone phosphate
Step 1 of 1: triose-phosphate isomerase (EC 5.3.1.1). Genes: tpiA (BUTYVIB_01519, D4S0A2)
  D-glyceraldehyde 3-phosphate = dihydroxyacetone phosphate [RHEA:18585]

Sub-pathway: pyruvate from D-glyceraldehyde 3-phosphate
Step 2 of 5: phosphoglycerate kinase (EC 2.7.2.3). Genes: pgk (BUTYVIB_01520, D4S0A3)
  (2R)-3-phosphoglycerate + ATP = (2R)-3-phospho-glyceroyl phosphate + ADP [RHEA:14801]
Step 3 of 5: phosphoglycerate mutase (2,3-diphosphoglycerate-dependent) (EC 5.4.2.11); phosphoglycerate mutase (2,3-diphosphoglycerate-independent) (EC 5.4.2.12). Genes: gpmI (BUTYVIB_01511, D4S094)
  (2R)-2-phosphoglycerate = (2R)-3-phosphoglycerate [RHEA:15901]
Step 4 of 5: phosphopyruvate hydratase (EC 4.2.1.11). Genes: eno (BUTYVIB_01155, D4RZ90)
  (2R)-2-phosphoglycerate = phosphoenolpyruvate + H2O [RHEA:10164]
Step 5 of 5: pyruvate kinase (EC 2.7.1.40). Genes: pyk (BUTYVIB_00323, D4RWX2), pyk (BUTYVIB_01975, D4S1K4)
  pyruvate + ATP = phosphoenolpyruvate + ADP + H(+) [RHEA:18157]

Not placed at a step:
Other members. Genes: BUTYVIB_00269 (D4RWD8)
